Organism: Aquilegia coerulea
Source: AcoeruleaCyc enzyme list, placed on PMN pathways by enzyme name (computationally predicted pathway/genome database)

Reaction steps:
1. UDP-α-D-galactose + myo-inositol => H+ + galactinol + UDP (EC 2.4.1.123)
   no enzyme is linked to this step in the database
2. galactinol + sucrose => myo-inositol + raffinose (EC 2.4.1.82)
   enzyme: raffinose synthase, encoded by Aqcoe1G376800, Aqcoe1G348900, Aqcoe5G389500, Aqcoe6G109400, Aqcoe2G158100, Aqcoe2G020700, Aqcoe4G021900, Aqcoe3G127200, Aqcoe7G381900
3. galactinol + raffinose => myo-inositol + stachyose (EC 2.4.1.67)
   no enzyme is linked to this step in the database

Genes (9): Aqcoe1G376800, Aqcoe1G348900, Aqcoe5G389500, Aqcoe6G109400, Aqcoe2G158100, Aqcoe2G020700, Aqcoe4G021900, Aqcoe3G127200, Aqcoe7G381900

The pathway described above is: stachyose biosynthesis

Identifier: PWY-5337
Synonyms: raffinose biosynthesis
Pathway class: Oligosaccharide Biosynthesis
Evidence in the reference record: experimental
References: PMID 10334866, 11115877, 11846875, 15474032

Summary (from the reference record of this pathway):
General Information: Stachyose and raffinose are two members of the so-called 'raffinose series' of sucrosyl oligosaccharides (also known as raffinose family oligosaccharides, RFOs). Sucrosyl oligosaccharides represent a large portion of primary oligosaccharides in plants (defined as oligosaccharides synthesized by the action of a glycosyl transferase that mediates the transfer of a glycopyranosyl residue to either the glucopyranosyl or fructofuranosyl moiety of sucrose. They are differentiated from secondary oligosaccharides which are generated by the hydrolysis of higher oligosaccharides, polysaccharides or heterosides. For review, see ). Members of the raffinose series occur at least in traces in each plant family; it is one of the most widespread sucrosyl oligosaccharide series in flowering plants and might even be ubiquitous (see for review). This series comprises raffinose, stachyose, verbascose,ajugose (see also ajugose biosynthesis I (galactinol-dependent)) as well as several other compounds with a higher degree of polymerization (DP; the highest is a nonasaccharide; none of these higher-DP oligosaccharides in the series have not yet been named). The sugars of this series consist of α1,6-linked chains of D-galactose attached to the 6-glucosyl position of sucrose. They are synthesized in leaves, roots and tubers. Raffinose is usually found in all parts of the plants including seeds, unless another sucrosyl oligosaccharide series prevails. Stachyose is often the main oligosaccharide in storage organs although variations occur between species. Functionally, these soluble carbohydrates are used for carbon transport and storage by the plant, although they have also been reported as possibly acting as protective agents during maturation of drying seeds and during cold stress [PMID 12223781, 11115899]. Sugars of this series have long been considered as undesirable non-digestible factors that promote flatulence. Recently, however, it has been suggested that they might have beneficial effects on the gut microflora. Moreover, they have been suggested for non-food applications (organ preservation) [PMID 11308150]. Enzymes of the pathway: The first step of the biosynthesis starts with the formation of the unusual galactosyl donor galactinol. The enzyme allowing the formation of this compound is galactinol synthase, which catalyzes the transfer of a galactosyl residue from UDP-galactose onto myo-inositol [UDP-galactose:myo-inositol (1-α-D) galactosyltransferase]. Several enzymes with this activity have been characterized and purified. The only known function of galactinol is in the biosynthesis of RFOs; it has therefore been postulated that galactinol synthase might be the committed and regulatory step for the synthesis of these compounds. The following step consists in the transfer of galactosyl units from galactinol to sucrose to form raffinose, the first RFO of the series. The enzyme catalyzing this reaction is known as raffinose synthase (galactinol:sucrose 6-galactosyltransferase). Stachyose is formed by the additional incorporation of a galactosyl unit to raffinose by a stachyose synthase (galactinol:raffinose 6-galactosyltransferase).
